EMBL GEMs Geodermatophilus obscurus DSM 43160: Folate Metabolism
Organism: Geodermatophilus obscurus DSM 43160
16 reactions and 17 genes.
The model file names no subsystems; reactions are grouped by the subsystem or pathway that their identifiers have in BiGG, VMH, KEGG or MetaCyc, so a group may be only a fragment of its pathway.

- Nicotinamide adenine dinucleotide phosphate - reduced + Folate → 7,8-Dihydrofolate + Nicotinamide adenine dinucleotide phosphate in the cytosol. Folate reductase (EC 1.5.1.3), encoded by WP_012949938.1.
- Glycolaldehyde + H2O + Nicotinamide adenine dinucleotide → Glycolate + 2 H+ + Nicotinamide adenine dinucleotide - reduced in the cytosol. Glycolaldehyde dehydrogenase (EC 1.2.1.21), encoded by WP_041242614.1.
- ATP + 2 Amino 4 hydroxy 6 hydroxymethyl 7 8 dihydropteridine → AMP + H+ + 2 Amino 4 hydroxy 6 hydroxymethyl 7 8 dihydropteridine diphosphate in the cytosol. 2-amino-4-hydroxy-6-hydroxymethyldihydropteridine diphosphokinase, encoded by WP_012946841.1.
- 4-Aminobenzoate + 2 Amino 4 hydroxy 6 hydroxymethyl 7 8 dihydropteridine diphosphate → Dihydropteroate + Diphosphate in the cytosol. Dihydropteroate synthase (EC 2.5.1.15), encoded by WP_012948936.1 or WP_041241268.1 or WP_049788524.1.
- 5-Formyltetrahydrofolate + H+ → H2O + 5,10-Methenyltetrahydrofolate in the cytosol. Aminomethyltransferase (EC 2.1.2.10), encoded by WP_012949389.1.
- H2O + 5,10-Methenyltetrahydrofolate ⇌ 10-Formyltetrahydrofolate + H+ in the cytosol. Methenyltetrahydrofolate cyclohydrolase (EC 3.5.4.9), encoded by WP_012948937.1 or WP_012948938.1 or WP_012950395.1.
- 10-Formyltetrahydrofolate + H2O → Formate + H+ + 5,6,7,8-Tetrahydrofolate in the cytosol. Formyltetrahydrofolate deformylase (EC 3.5.1.10), encoded by WP_012948933.1 or WP_012948950.1 or WP_081449002.1.
- ATP + Formate + 5,6,7,8-Tetrahydrofolate → 10-Formyltetrahydrofolate + ADP + Phosphate in the cytosol. Formate-tetrahydrofolate ligase (EC 6.3.4.3), encoded by WP_012948937.1.
- Glycine + Nicotinamide adenine dinucleotide + 5,6,7,8-Tetrahydrofolate → CO2 + 5,10-Methylenetetrahydrofolate + Nicotinamide adenine dinucleotide - reduced + Ammonium in the cytosol. Glycine Cleavage System (EC 2.1.2.10), encoded by WP_012948793.1.
- 5,10-Methylenetetrahydrofolate + Nicotinamide adenine dinucleotide phosphate ⇌ 5,10-Methenyltetrahydrofolate + Nicotinamide adenine dinucleotide phosphate - reduced in the cytosol. Methylenetetrahydrofolate dehydrogenase (NADP) (EC 1.5.1.5), encoded by WP_012948937.1 or WP_012950395.1.
- H2O + 5,10-Methenyltetrahydrofolate → 5-Formyltetrahydrofolate + H+ in the cytosol. Tetrahydrofolate aminomethyltransferase (EC 2.1.2.10), no gene assigned.
- 5-Formyltetrahydrofolate + ATP → ADP + 5,10-Methenyltetrahydrofolate + Phosphate in the cytosol. 5 formethyltetrahydrofolate cyclo ligase (EC 6.3.3.2), encoded by WP_012947086.1.
- 5,10-Methylenetetrahydrofolate + Nicotinamide adenine dinucleotide → 5,10-Methenyltetrahydrofolate + Nicotinamide adenine dinucleotide - reduced in the cytosol. Methylenetetrahydrofolate dehydrogenase  NAD (EC 1.5.1.15), encoded by WP_012948547.1 or WP_012950395.1.
- 2 H+ + 5,10-Methylenetetrahydrofolate + Nicotinamide adenine dinucleotide - reduced → 5-Methyltetrahydrofolate + Nicotinamide adenine dinucleotide in the cytosol. 5,10-methylenetetrahydrofolate reductase (NADH) (EC 1.5.1.20), encoded by WP_012949341.1.
- H+ + 5,10-Methylenetetrahydrofolate + Nicotinamide adenine dinucleotide - reduced → 5-Methyltetrahydrofolate + Nicotinamide adenine dinucleotide in the cytosol. 5,10-methylenetetrahydrofolate reductase (NADH) (EC 1.5.1.20), encoded by WP_012949341.1.
- 2 H+ + 5,10-Methylenetetrahydrofolate + Nicotinamide adenine dinucleotide phosphate - reduced → 5-Methyltetrahydrofolate + Nicotinamide adenine dinucleotide phosphate in the cytosol. 5 10 methylenetetrahydrofolatereductase  NADPH (EC 1.5.1.20), encoded by WP_012949341.1.